Base excision repair - Pectobacterium quasiaquaticum
KEGG pathway pqu03410
Organism: Pectobacterium quasiaquaticum (Prokaryotes > Bacteria > Enterobacteria > Pectobacterium)
Projected from a reference pathway through KEGG orthologs, so not all of it need apply to this organism.
Class: Genetic Information Processing > Replication and repair

Base excision repair (BER) is the predominant DNA damage repair pathway for the processing of small base lesions, derived from oxidation and alkylation damages. BER is normally defined as DNA repair initiated by lesion-specific DNA glycosylases and completed by either of the two sub-pathways: short-patch BER where only one nucleotide is replaced and long-patch BER where 2-13 nucleotides are replaced. Each sub-pathway of BER relies on the formation of protein complexes that assemble at the site of the DNA lesion and facilitate repair in a coordinated fashion. This process of complex formation appears to provide an increase in specificity and efficiency to the BER pathway, thereby facilitating the maintenance of genome integrity by preventing the accumulation of highly toxic repair intermediates.

Genes
* nth (IG609_009975): endonuclease III [K10773; EC 3.2.2.-, 4.2.99.18]
* ung (IG609_005295): uracil-DNA glycosylase [K03648; EC 3.2.2.27]
* mutY (IG609_015625): A/G-specific adenine glycosylase [K03575; EC 3.2.2.31]
* mutM (IG609_019435): bifunctional DNA-formamidopyrimidine glycosylase/DNA-(apurinic or apyrimidinic site) lyase [K10563; EC 3.2.2.23, 4.2.99.18]
* nei (IG609_014055): endonuclease VIII [K05522; EC 3.2.2.-, 4.2.99.18]
* IG609_015945: DNA-3-methyladenine glycosylase 2 family protein [K01247; EC 3.2.2.21]
* IG609_019780: DNA-3-methyladenine glycosylase I [K01246; EC 3.2.2.20]
* mug (IG609_002845): G/U mismatch-specific DNA glycosylase [K03649; EC 3.2.2.28]
* xthA (IG609_009755): exodeoxyribonuclease III [K01142; EC 3.1.11.2]
* nfo (IG609_007910): deoxyribonuclease IV [K01151; EC 3.1.21.2]
* polA (IG609_020040): DNA polymerase I [K02335; EC 2.7.7.7]
* recJ (IG609_003340): single-stranded-DNA-specific exonuclease RecJ [K07462; EC 3.1.-.-]
* ligB (IG609_019930): NAD-dependent DNA ligase LigB [K01972; EC 6.5.1.2]
* ligA (IG609_003830): NAD-dependent DNA ligase LigA [K01972; EC 6.5.1.2]
